EMBL GEMs Domibacillus aminovorans DSM 4337, a genome-scale metabolic model of Domibacillus aminovorans DSM 4337: subsystems with one or two reactions
The model file names no subsystems; reactions are grouped by the subsystem or pathway that their identifiers have in BiGG, VMH, KEGG or MetaCyc, so a group may be only a fragment of its pathway.

Ubiquinone and other terpenoid-quinone biosynthesis
1. 2 succinyl 6 hydroxy 2 4 cyclohexadiene 1 carboxylate synthase (2S6HCCi), EC 2.2.1.9, 2.5.1.64, 4.1.1.71
   2-Oxoglutarate + H+ + Isochorismate → 2-Succinyl-6-hydroxy-2,4-cyclohexadiene-1-carboxylate + CO2 + Pyruvate  (cytosol)
   Genes: WP_018394221.1

PHAs Metabolism
1. 3 Hydroxyacyl ACPCoA Transacylase (3HAACOAT140)
   (R)-3-Hydroxytetradecanoyl-[acyl-carrier protein] + CoA ⇌ Acyl carrier protein + (R)-3-hydroxytetradecanoyl-coa  (cytosol)
2. 3R  3 Hydroxyacyl CoANADP oxidoreductase (RHACOAR140), EC 1.1.1.36
   3-Oxotetradecanoyl-CoA + H+ + NADPH ⇌ NADP+ + (R)-3-hydroxytetradecanoyl-coa  (cytosol)
   Genes: WP_018393679.1

Benzoate degradation
1. 3-oxoadipyl-CoA thiolase (3OXCOAT), EC 2.3.1.174
   CoA + 3-Oxoadipyl-CoA → Acetyl-CoA + Succinyl-CoA  (cytosol)
   Genes: WP_018393370.1

Urea cycle and metabolism of amino groups
1. 4-Aminobutyraldehyde:NAD+ oxidoreductase (4ABUTD), EC 1.2.1.3
   4-Aminobutanal + H2O + NADP+ → 4-Aminobutanoate + 2 H+ + NADPH  (cytosol)
   Genes: WP_018393416.1

Vitamins & Cofactor Biosynthesis
1. [acyl-carrier-protein] phosphodiesterase (ACPpds), EC 3.1.4.14
   Acyl carrier protein + H2O → Apoprotein + H+ + Pantetheine 4'-phosphate  (cytosol)
   Genes: WP_018393223.1 or WP_018394757.1

Vitamins and Cofactor Biosynthesis
1. Acyl Carrier Protein Synthase (ACPS), EC 3.6.1.-
   CoA + H2O → 2 H+ + Pantetheine 4'-phosphate + Adenosine 3',5'-bisphosphate  (cytosol)
   Genes: WP_018392912.1
2. Phosphopantothenate-cysteine ligase (PPNCL), EC 6.3.2.5
   D-4'-Phosphopantothenate + CTP + L-Cysteine → N-((R)-4-Phosphopantothenoyl)-L-cysteine + CDP + H+ + Phosphate  (cytosol)
   Genes: WP_018392298.1

Propanoate metabolism
1. Acetyl-CoA synthase (propionate) (ACS2), EC 6.2.1.17
   ATP + CoA + Propionate (n-C3:0) → AMP + Propanoyl-CoA + Diphosphate  (cytosol)
   Genes: WP_063964523.1
2. Propionyl-CoA carboxylase (PPCOAC), EC 6.4.1.3
   ATP + Bicarbonate + Propanoyl-CoA → ADP + H+ + (S)-Methylmalonyl-CoA + Phosphate  (cytosol)
   Genes: WP_018393856.1 or WP_063974799.1 or (WP_018392655.1 and WP_018393856.1)

Alternate Carbon, Butanediol Metabolism
1. Acetoin dehydrogenase (ACTD2)
   CoA + NAD+ + R Acetoin → Acetaldehyde + Acetyl-CoA + H+ + NADH  (cytosol)
   Genes: WP_018394173.1 and WP_018394175.1 and WP_063974996.1

Coenzymes and prosthetic groups
1. 4 amino 5 hydroxymethyl 2 methylpyrimidine synthetase (AHMMPS_1)
   5-amino-1-(5-phospho-D-ribosyl)imidazole + H2O → 4-Amino-5-hydroxymethyl-2-methylpyrimidine + Glycolaldehyde + 0.5 O2 + Phosphate  (cytosol)
   Genes: WP_063974350.1
2. Biotin synthase (BTS_1), EC 2.8.1.6
   Dethiobiotin + 2 Sulfur → Biotin + H+ + Hydrogen sulfide  (cytosol)
   Genes: WP_018393383.1

Purine metabolism (De novo)
1. Phosphoribosylaminoimidazole carboxylase  ATP dependent (AIRC1)
   5-amino-1-(5-phospho-D-ribosyl)imidazole + ATP + CO2 + H2O → 5-amino-1-(5-phospho-D-ribosyl)imidazole-4-carboxylate + ADP + 2 H+ + Phosphate  (cytosol)
   Genes: WP_018395494.1 and WP_018395495.1

Stickland Reaction
1. D-alanine transaminase (ALATA_D), EC 2.6.1.21
   2-Oxoglutarate + D-Alanine ⇌ D-Glutamate + Pyruvate  (cytosol)
   Genes: WP_063975089.1

Redox Metabolism
1. Aldehyde dehydrogenase  formaldehyde  NAD (ALDD1), EC 1.2.1.46
   Formaldehyde + H2O + NAD+ → Formate + 2 H+ + NADH  (cytosol)
   Genes: WP_018394405.1 or WP_063975242.1

Purine metabolism
1. Allantoin transport in via proton symport (ALLTNt2r)
   Allantoin [extracellular space] + H+ [extracellular space] ⇌ Allantoin [cytosol] + H+ [cytosol]
   Genes: WP_018392043.1
2. Nucleoside diphosphate kinase  ATPIDP (NDPK9), EC 2.7.4.6
   ATP + IDP → ADP + ITP  (cytosol)
   Genes: WP_018393790.1

Starch and sucrose metabolism
1. Beta-glucosidase (BGLA), EC 3.2.1.74
   H2O + Cellobiose → 2 D-Glucose  (cytosol)
   Genes: WP_018393658.1 or WP_063974312.1
2. Alpha glucosidase (MALT), EC 3.2.1.20
   H2O + Maltose → 2 D-Glucose  (cytosol)
   Genes: WP_063975658.1

Butanoate metabolism
1. R R  butanediol dehydrogenase (BTDD_RR), EC 1.1.1.4
   NAD+ + R R 2 3 Butanediol ⇌ H+ + NADH + R Acetoin  (cytosol)
   Genes: WP_018394959.1
2. HCO3 equilibration reaction (HCO3E), EC 4.2.1.1
   CO2 + H2O ⇌ H+ + Bicarbonate  (cytosol)
   Genes: WP_018392667.1 or WP_034288926.1 (can also be spontaneous)

Aromatic Compounds Degradation, B Ketoadipate pathway
1. Benzoate 1,2-dioxygenase (BZ12DOX), EC 1.14.12.10
   H+ + NADH + O2 + Benzoate → NAD+ + Cis-1,2-Dihydroxycyclohexa-3,5-diene-1-carboxylate  (cytosol)
2. 1,2-dihydrodihydroxybenzoate dehydrogenase (BZDIOLDH), EC 1.3.1.25
   NAD+ + Cis-1,2-Dihydroxycyclohexa-3,5-diene-1-carboxylate → CO2 + NADH + Catechol  (cytosol)
   Genes: WP_018393350.1 or WP_063974259.1

Aromatic Compound degradation
1. Benzaldehyde dehydrogenase (BZDH), EC 1.2.1.29
   H2O + NAD+ + Benzaldehyde → 2 H+ + NADH + Benzoate  (cytosol)
   Genes: WP_063975173.1
2. VNDH 2 (VNDH_2), EC 1.2.1.64
   H2O + NAD+ + 4-Hydroxybenzaldehyde → 4-Hydroxybenzoate + 2 H+ + NADH  (cytosol)
   Genes: WP_063975173.1

Other Amino Acid Metabolism
1. Choline dehydrogenase (CHOLD), EC 1.1.1.1
   Choline + NAD+ → Betaine aldehyde + H+ + NADH  (cytosol)
   Genes: WP_018393020.1 or WP_018394731.1
2. D amino acid oxidase (DALAOX), EC 1.4.3.3
   D-Alanine + H2O + O2 → Hydrogen peroxide + Ammonium + Pyruvate  (cytosol)
   Genes: WP_063974569.1

Pyrimidine metabolism
1. DCMP deaminase (DCMPDA), EC 3.5.4.12
   DCMP + H+ + H2O ⇌ DUMP + Ammonium  (cytosol)
   Genes: WP_063974957.1
2. Pyrimidine-nucleoside phosphorylase (cytosine) (PYNP1), EC 2.4.2.2
   Cytosine + Alpha-D-Ribose 1-phosphate → Cytidine + Phosphate  (cytosol)
   Genes: WP_018393838.1

Secondary transporters
1. 2-dehydro-3-deoxy-D-gluconate transport via proton symport, reversible (DDGLCNt2r)
   2-Dehydro-3-deoxy-D-gluconate [extracellular space] + H+ [extracellular space] ⇌ 2-Dehydro-3-deoxy-D-gluconate [cytosol] + H+ [cytosol]
   Genes: WP_063964724.1
2. D sorbitol transport in via proton symport (SBTt2)
   H+ [extracellular space] + D-Sorbitol [extracellular space] → H+ [cytosol] + D-Sorbitol [cytosol]
   Genes: WP_063975061.1

Folate biosynthesis
1. Dihydroneopterin aldolase (DHNPA_1)
   Dihydroneopterin → Glycolaldehyde + 2 Amino 4 hydroxy 6 hydroxymethyl 7 8 dihydropteridine  (cytosol)
   Genes: WP_018395121.1
2. Dihydropteroate synthase (DHPS)
   4-Aminobenzoate + 2 Amino 4 hydroxy 6 hydroxymethyl 7 8 dihydropteridine → Dihydropteroate + H2O  (cytosol)
   Genes: WP_018395120.1

Riboflavin metabolism
1. GTP cyclohydrolase II (GTPCII)
   GTP + 3 H2O → Formate + 2 H+ + Diphosphate + 2 5 Diamino 6 hydroxy 4 5 phosphoribosylamino pyrimidine  (cytosol)
   Genes: WP_018393419.1
2. Diaminohydroxyphosphoribosylaminopyrimidine deaminase (DHPPDA)
   H+ + H2O + 2 5 Diamino 6 hydroxy 4 5 phosphoribosylamino pyrimidine → 5-Amino-6-(5'-phosphoribosylamino)uracil + Ammonium  (cytosol)

Methane metabolism
1. Formate dehydrogenase (FDH), EC 1.2.1.2
   Formate + NAD+ → CO2 + NADH  (cytosol)
   Genes: WP_018394991.1 and WP_063975220.1

Respiratory chain
1. FRDO, EC 1.18.1.2
   NADP+ + Reduced ferredoxin ⇌ H+ + NADPH + Oxidized ferredoxin  (cytosol)

Glycolysis
1. GADktpp, EC 1.1.99.3
   FAD [cytosol] + D-Gluconate [periplasm] ⇌ FADH2 [cytosol] + 2-Dehydro-D-gluconate [periplasm]

One carbon pool by folate
1. Glycine cleavage complex (GCCb), EC 2.1.2.10
   5,6,7,8-Tetrahydrofolate + S Aminomethyldihydrolipoylprotein → 5,10-Methylenetetrahydrofolate + Ammonium + Dihydrolipolprotein  (cytosol)
   Genes: WP_082860485.1 or (WP_018392051.1 and WP_018394337.1)

Glucan Metabolism
1. Glucan hydrolysis by beta-1,4- and beta-1,3 glucosidase (GLS)
   3 H2O + Beta-1,3/1,4-glucan (Barley, n=4, Glc beta1->3,4 Glc) → 4 D-Glucose  (cytosol)
   Genes: WP_018393658.1 or WP_063974312.1
2. Glucan hydrolysis by beta-1,4- and beta-1,3 glucosidase (GLS2)
   5 H2O + Beta-1,3/1,4-glucan (Barley, n=6, Glc beta1->3,4 Glc) → 6 D-Glucose  (cytosol)
   Genes: WP_018393658.1 or WP_063974312.1

Terpenoid backbone biosynthesis
1. Hydroxymethylglutaryl-CoA lyase (HMGL), EC 4.1.3.4
   Hydroxymethylglutaryl CoA → Acetoacetate + Acetyl-CoA  (cytosol)
   Genes: WP_018392656.1

Energy Metabolism
1. Ferredoxin NADPH linked hydrogenase (HYDFDN2r)
   2 H2 + NADP+ + Ferredoxin (oxidized form 4:2) ⇌ 3 H+ + NADPH + Ferredoxin (reduced form 4:2)  (cytosol)

Central Metabolism
1. Inositol 2-dehydrogenase (INS2D), EC 1.1.1.18
   Myo-Inositol + NAD+ → H+ + NADH + 2-Inosose  (cytosol)
   Genes: WP_018394469.1
2. 3-oxoacid CoA-transferase (Succinyl-CoA: acetoacetate) (OCOAT1), EC 2.8.3.5
   Acetoacetate + Succinyl-CoA → Acetoacetyl-CoA + Succinate  (cytosol)
   Genes: WP_018392651.1 and WP_094777218.1

Channel-type facilitator
1. Potassium transport out via proton antiport (Kt3r)
   Potassium [cytosol] + H+ [extracellular space] → H+ [cytosol] + Potassium [extracellular space]
   Genes: WP_018394256.1 or WP_018394257.1 or WP_018394261.1 or WP_018394262.1 or WP_063974626.1 or WP_063974627.1

Laminarine Metabolism
1. Laminaribiase (LMN2)
   H2O + Laminaribiose → 2 D-Glucose  (cytosol)
   Genes: WP_018393658.1 or WP_063974312.1

Inositol phosphate metabolism
1. Myo Inositol 1 phosphate synthase (MI1PS), EC 5.5.1.4
   D-Glucose 6-phosphate → 1D-myo-Inositol 1-phosphate  (cytosol)

1 2 Propanediol Catabolism
1. Methylmalonate-semialdehyde dehydrogenase (propanol) (MMSAD2), EC 1.2.1.87
   CoA + NAD+ + Propanal ⇌ H+ + NADH + Propanoyl-CoA  (cytosol)

Nicotinate and nicotinamide metabolism
1. NAPRTase (NAPRT), EC 2.4.2.11
   H+ + Nicotinate + 5-Phospho-alpha-D-ribose 1-diphosphate → Nicotinate D-ribonucleotide + Diphosphate  (cytosol)
   Genes: WP_018395387.1

NAD Metabolism
1. Nicotinamide ribonucleotide phosphohydrolase (NMNHYD), EC 3.1.3.5
   H2O + NMN → Phosphate + N Ribosylnicotinamide C11H15N2O5  (cytosol)
   Genes: WP_018394322.1
2. Purine nucleoside phosphorylase (PNP), EC 2.4.2.1
   Phosphate + N Ribosylnicotinamide C11H15N2O5 ⇌ H+ + Nicotinamide + Alpha-D-Ribose 1-phosphate  (cytosol)
   Genes: WP_018393839.1 or WP_063974919.1

Biomass and maintenance functions
1. Nucleoside-triphosphatase (ATP) (NTP1), EC 3.6.4.9
   ATP + H2O → ADP + H+ + Phosphate  (cytosol)
   Genes: WP_018392306.1 or WP_018393979.1 or WP_018395116.1
2. ATP maintenance requirement (ATPM), EC 3.6.1.15, 3.6.1.3, 3.6.1.5
   ATP + H2O → ADP + H+ + Phosphate  (cytosol)
   Genes: none (spontaneous)

Aromatic Acid Breakdown
1. Phenylacetic acid transport via outer membrane porin (PACt1)
   Phenylacetic acid [extracellular space] ⇌ Phenylacetic acid [periplasm]
   Genes: WP_018394472.1

Phenylalanine metabolism
1. L-Phenylalanine carboxy-lyase (PHYCBOXL), EC 4.1.1.53
   H+ + L-Phenylalanine → CO2 + Phenethylamine  (cytosol)
2. Phenethylamine oxidase (PEAMNO), EC 1.4.3.6
   H2O + O2 + Phenethylamine → Hydrogen peroxide + Ammonium + Phenylacetaldehyde  (cytosol)
   Genes: WP_063975553.1

Respiration
1. Polyphosphate kinase (PPK2r)
   ATP + Diphosphate → ADP + Inorganic triphosphate  (cytosol)
   Genes: WP_018392196.1 or WP_018392424.1
2. Polyphosphate kinase (PPKr)
   ATP + Phosphate → ADP + Diphosphate  (cytosol)
   Genes: WP_018392424.1

Starch metabolism
1. Pullulane hydrolysis by alpha-1,6 pullulanase and ? (PULLe)
   399 H2O + Pullulan (n=1200 repeat units, alpha-1,4 and alph-1,6 bounds) → 400 Maltotriose  (extracellular space)
   Genes: WP_082860586.1

Pyridoxine Metabolism
1. Pyridoxal oxidase (PYDXO), EC 1.4.3.5
   2 Hydrogen peroxide + Pyridoxamine → 2 H2O + Ammonium + 0.5 O2 + Pyridoxal  (cytosol)

Alternate Carbon source
1. Raffinose hydrolase (RAFHpp), EC 3.2.1.26
   H2O + Raffinose → D-Fructose + Melibiose  (periplasm)
   Genes: WP_082860648.1

Pentose and glucuronate interconversions
1. RBK Dr (RBK_Dr), EC 2.7.1.16, 2.7.1.47
   ATP + D-Ribulose → ADP + H+ + D-Ribulose 5-phosphate  (cytosol)
   Genes: WP_018391975.1

Nucleotides
1. Sulfate adenylyltransferase (SADT), EC 2.7.7.4
   ATP + H+ + Sulfate → Adenosine 5'-phosphosulfate + Diphosphate  (cytosol)
   Genes: WP_018393064.1

Alanine, aspartate and glutamate metabolism
1. Serine-pyruvate aminotransferase (SPTc), EC 2.6.1.51
   Pyruvate + L-Serine ⇌ L-Alanine + Hydroxypyruvate  (cytosol)

Oxidoreduction of electron transfer metabolites
1. Succinyl-coA reductase (NADPH) (SSCOARy), EC 1.2.1.76
   H+ + NADPH + Succinyl-CoA ⇌ CoA + NADP+ + Succinic semialdehyde  (cytosol)
   Genes: WP_063975174.1

SUCC transport
1. Succinate transport via ABC system (SUCCabc)
   ATP [cytosol] + H2O [cytosol] + Succinate [extracellular space] → ADP [cytosol] + H+ [cytosol] + Phosphate [cytosol] + Succinate [cytosol]
   Genes: WP_063975168.1

FUM transport
1. Succinate:fumarate antiporter (SUCFUMt)
   Succinate [cytosol] + Fumarate [extracellular space] ⇌ Fumarate [cytosol] + Succinate [extracellular space]

Cofactor and Prosthetic Group Metabolism
1. Hydrogen peroxide reductase (thioredoxin) (THIORDXi), EC 1.11.1.16
   Hydrogen peroxide + Reduced thioredoxin → 2 H2O + Oxidized thioredoxin  (cytosol)
   Genes: (WP_018391701.1 and WP_018393822.1) or (WP_018391701.1 and WP_018394107.1)

Glycine, serine, alanine, and threonine metabolism
1. L-allo-Threonine Aldolase (THRA2i), EC 4.1.2.5
   L-Allo-threonine → Acetaldehyde + Glycine  (cytosol)
   Genes: WP_018392060.1
2. Threonine aldolase (THRAi), EC 4.1.2.5
   L-Threonine → Acetaldehyde + Glycine  (cytosol)
   Genes: WP_018392060.1

Thiamine metabolism
1. Thiaminase (TMN), EC 3.5.99.2
   H2O + Thiamin → 4-Amino-5-hydroxymethyl-2-methylpyrimidine + 4-Methyl-5-(2-hydroxyethyl)-thiazole + H+  (cytosol)
   Genes: WP_063974374.1 or WP_063975563.1

Tryptophan metabolism
1. Tryptophan transaminase (TRPTA), EC 2.6.1.27
   2-Oxoglutarate + L-Tryptophan ⇌ L-Glutamate + Indolepyruvate  (cytosol)
   Genes: WP_018394725.1 or WP_063974424.1 or WP_063974821.1

Aminosugar metabolism
1. UDP-N-acetyl-D-glucosamine 2-epimerase (Hydrolysis) (UAG2EMA), EC 5.1.3.7
   H2O + UDP-N-acetyl-D-glucosamine → N-Acetyl-D-mannosamine + H+ + UDP  (cytosol)
   Genes: WP_018394859.1

UREA CYCLE
1. Urease (UREA), EC 3.5.1.5
   2 H+ + H2O + Urea → CO2 + 2 Ammonium  (cytosol)
   Genes: (WP_018393564.1 and WP_063975608.1 and WP_063975609.1) or (WP_018393565.1 and WP_018395723.1 and WP_063975608.1) or (WP_018393236.1 and WP_018393240.1 and WP_063975607.1 and WP_063975608.1 and WP_063975610.1 and WP_081897933.1) or (WP_018393559.1 and WP_018393561.1 and WP_018393562.1 and WP_018393565.1 and WP_018395719.1 and WP_018395723.1 and WP_082860527.1)

Xylan Metabolism
1. Exo-xylosidase (XYLOS2)
   2 H2O + Xylotriose ⇌ 3 D-Xylose  (cytosol)
   Genes: WP_018393658.1 or WP_063974312.1
2. Exo-xylosidase (XYLOS3)
   H2O + Xylobiose ⇌ 2 D-Xylose  (cytosol)
   Genes: WP_018393658.1 or WP_063974312.1